# Secondary metabolism > phenolics > p-coumaroyl-CoA biosynthesis > phenylalanine ammonia lyase activity > phenylalanine ammonia lyase (PAL)

Organism: Daucus carota
Source: MapMan bin assignment (PLAZA 5.0)

Genes assigned to this bin (3):
- DCAR_014989
- DCAR_020833
- DCAR_017697

Identifier: 9.2.1.1.1
Parent bin: Secondary metabolism > phenolics > p-coumaroyl-CoA biosynthesis > phenylalanine ammonia lyase activity
